Lipid metabolism > glycerolipid biosynthesis > phosphatidylethanolamine > CDP-ethanolamine pathway
Sequoiadendron giganteum, MapMan bin assignment (PLAZA 5.0)

Identifier: 5.2.4.1
Parent bin: Lipid metabolism > glycerolipid biosynthesis > phosphatidylethanolamine
Child terms with annotated genes: Lipid metabolism > glycerolipid biosynthesis > phosphatidylethanolamine > CDP-ethanolamine pathway > serine decarboxylase (1); Lipid metabolism > glycerolipid biosynthesis > phosphatidylethanolamine > CDP-ethanolamine pathway > CTP:phosphorylethanolamine cytidylyltransferase (2); Lipid metabolism > glycerolipid biosynthesis > phosphatidylethanolamine > CDP-ethanolamine pathway > aminoalcohol phosphotransferase (1)

Lipid metabolism > glycerolipid biosynthesis > phosphatidylethanolamine > CDP-ethanolamine pathway > serine decarboxylase (1):
SEGI_24105

Lipid metabolism > glycerolipid biosynthesis > phosphatidylethanolamine > CDP-ethanolamine pathway > CTP:phosphorylethanolamine cytidylyltransferase (2):
SEGI_16482, SEGI_38858

Lipid metabolism > glycerolipid biosynthesis > phosphatidylethanolamine > CDP-ethanolamine pathway > aminoalcohol phosphotransferase (1):
SEGI_32048
